L-histidine degradation into L-glutamate in Cytobacillus horneckiae

Class: Amino-acid degradation. Proteins placed by automatic annotation (unreviewed entries).

Sub-pathway: N-formimidoyl-L-glutamate from L-histidine
Step 1 of 3: histidine ammonia-lyase (EC 4.3.1.3). Genes: hutH (CWS20_05995, A0A2N0ZK74)
  L-histidine = trans-urocanate + NH4(+) [RHEA:21232]
Step 2 of 3: urocanate hydratase (EC 4.2.1.49). Genes: hutU (CWS20_10290, A0A2N0ZI07)
  4-imidazolone-5-propanoate = trans-urocanate + H2O [RHEA:13101]
Step 3 of 3: imidazolonepropionase (EC 3.5.2.7). Genes: hutI (CWS20_10295, A0A2N0ZI25)
  4-imidazolone-5-propanoate + H2O = N-formimidoyl-L-glutamate [RHEA:23660]

Sub-pathway: L-glutamate from N-formimidoyl-L-glutamate (hydrolase route)
Step 1 of 1: formimidoylglutamase (EC 3.5.3.8). Genes: hutG (CWS20_16390, A0A2N0ZEP7)
  N-formimidoyl-L-glutamate + H2O = formamide + L-glutamate [RHEA:22492]
